Organism: Pararhizobium mangrovi. Proteins placed by automatic annotation (unreviewed entries).

Member: glycine hydroxymethyltransferase (EC 2.1.2.1); D-alanine 2-hydroxymethyltransferase (EC 2.1.2.7). Genes: glyA (FJU11_02585, A0A506UFK8)
  (6R)-5,10-methylene-5,6,7,8-tetrahydrofolate + glycine + H2O = (6S)-5,6,7,8-tetrahydrofolate + L-serine [RHEA:15481]
  (6R)-5,10-methylene-5,6,7,8-tetrahydrofolate + D-alanine + H2O = 2-methylserine + (6S)-5,6,7,8-tetrahydrofolate [RHEA:10064]
Member: methylenetetrahydrofolate reductase (NADH) (EC 1.5.1.54); methylenetetrahydrofolate reductase [NAD(P)H] (EC 1.5.1.20). Genes: metF (FJU11_12385, A0A506U0W3)
  (6S)-5-methyl-5,6,7,8-tetrahydrofolate + NAD(+) = (6R)-5,10-methylene-5,6,7,8-tetrahydrofolate + NADH + H(+) [RHEA:19821]
Member: methylenetetrahydrofolate dehydrogenase (NADP(+)) (EC 1.5.1.5); methenyltetrahydrofolate cyclohydrolase (EC 3.5.4.9). Genes: folD (FJU11_15870, A0A506TVS9)
  (6R)-5,10-methylene-5,6,7,8-tetrahydrofolate + NADP(+) = (6R)-5,10-methenyltetrahydrofolate + NADPH [RHEA:22812]
  (6R)-5,10-methenyltetrahydrofolate + H2O = (6R)-10-formyltetrahydrofolate + H(+) [RHEA:23700]

Pathway: tetrahydrofolate interconversion (one-carbon metabolism) in Pararhizobium mangrovi.
